UMP biosynthesis via de novo pathway in Tuber melanosporum Mel28

Class: Pyrimidine metabolism. Proteins placed by automatic annotation (unreviewed entries).

Sub-pathway: (S)-dihydroorotate from bicarbonate
Step 2 of 3: aspartate carbamoyltransferase (EC 2.1.3.2); carbamoyl-phosphate synthase (glutamine-hydrolyzing) (EC 6.3.5.5); carbamoyl-phosphate synthase (ammonia) (EC 6.3.4.16); glutaminase (EC 3.5.1.2). Genes: GSTUM_00005367001 (D5GAZ1)
  carbamoyl phosphate + L-aspartate = N-carbamoyl-L-aspartate + phosphate + H(+) [RHEA:20013]
  hydrogencarbonate + L-glutamine + 2 ATP + H2O = carbamoyl phosphate + L-glutamate + 2 ADP + phosphate + 2 H(+) [RHEA:18633]
  hydrogencarbonate + NH4(+) + 2 ATP = carbamoyl phosphate + 2 ADP + phosphate + 2 H(+) [RHEA:18029]
  L-glutamine + H2O = L-glutamate + NH4(+) [RHEA:15889]

Sub-pathway: UMP from orotate
Step 1 of 2: orotate phosphoribosyltransferase (EC 2.4.2.10). Genes: GSTUM_00005642001 (D5GBY3)
  orotidine 5'-phosphate + diphosphate = orotate + 5-phospho-alpha-D-ribose 1-diphosphate [RHEA:10380]
Step 2 of 2: orotidine-5'-phosphate decarboxylase (EC 4.1.1.23). Genes: GSTUM_00008673001 (D5GIU0)
  orotidine 5'-phosphate + H(+) = UMP + CO2 [RHEA:11596]

Not placed at a step:
Other members. Genes: GSTUM_00009301001 (D5GK06), GSTUM_00011874001 (D5GPJ6)
